Folate biosynthesis - Bombus pyrosoma
KEGG pathway bpyo00790
Organism: Bombus pyrosoma (Eukaryotes > Animals > Insects > Hymenoptera)
The steps and any description are KEGG's general ones. This genome's genes are matched to them by orthology.
Class: Metabolism > Metabolism of cofactors and vitamins

Tetrahydrobiopterin biosynthesis, GTP => BH4 (module M00842, complete in this genome)
1) GTP => Formamidopyrimidine nucleoside triphosphate. GTP + H2O <=> Formamidopyrimidine nucleoside triphosphate (R00428, EC 3.5.4.16). Catalysed by GTP cyclohydrolase IA: Pu (122577667).
2) Formamidopyrimidine nucleoside triphosphate => 2,5-Diaminopyrimidine nucleoside triphosphate. Formamidopyrimidine nucleoside triphosphate + H2O <=> 2,5-Diaminopyrimidine nucleoside triphosphate + Formate (R05046, EC 3.5.4.16). Catalysed by GTP cyclohydrolase IA: Pu.
3) 2,5-Diaminopyrimidine nucleoside triphosphate <=> 2,5-Diamino-6-(5'-triphosphoryl-3',4'-trihydroxy-2'-oxopentyl)-amino-4-oxopyrimidine (R05048, EC 3.5.4.16). Catalysed by GTP cyclohydrolase IA: Pu.
4) 2,5-Diamino-6-(5'-triphosphoryl-3',4'-trihydroxy-2'-oxopentyl)-amino-4-oxopyrimidine => 7,8-Dihydroneopterin 3'-triphosphate. 7,8-Dihydroneopterin 3'-triphosphate + H2O <=> 2,5-Diamino-6-(5'-triphosphoryl-3',4'-trihydroxy-2'-oxopentyl)-amino-4-oxopyrimidine (R04639, EC 3.5.4.16). Catalysed by GTP cyclohydrolase IA: Pu.
5) 7,8-Dihydroneopterin 3'-triphosphate => 6-Pyruvoyltetrahydropterin. 7,8-Dihydroneopterin 3'-triphosphate <=> 6-Pyruvoyltetrahydropterin + Triphosphate (R04286, EC 4.2.3.12). Catalysed by 6-pyruvoyltetrahydropterin/6-carboxytetrahydropterin synthase: purple (122567400).
6) 6-Pyruvoyltetrahydropterin => Tetrahydrobiopterin. Tetrahydrobiopterin + 2 NADP+ <=> 6-Pyruvoyltetrahydropterin + 2 NADPH + 2 H+ (R08208, EC 1.1.1.153). Catalysed by sepiapterin reductase: Sptr (122573879).

Molybdenum cofactor biosynthesis, GTP => molybdenum cofactor (module M00880, complete in this genome)
1) GTP => (8S)-3',8-Cyclo-7,8-dihydroguanosine 5'-triphosphate. GTP + S-Adenosyl-L-methionine + Reduced acceptor <=> (8S)-3',8-Cyclo-7,8-dihydroguanosine 5'-triphosphate + 5'-Deoxyadenosine + L-Methionine + Acceptor (R09394, EC 4.1.99.22). Catalysed by GTP 3',8-cyclase / cyclic pyranopterin monophosphate synthase: Mocs1 (122577859).
2) (8S)-3',8-Cyclo-7,8-dihydroguanosine 5'-triphosphate => Precursor Z. (8S)-3',8-Cyclo-7,8-dihydroguanosine 5'-triphosphate + H2O <=> Precursor Z + Diphosphate (R11372, EC 4.6.1.17). Catalysed by GTP 3',8-cyclase / cyclic pyranopterin monophosphate synthase: Mocs1.
3) Precursor Z => Molybdopterin. Precursor Z + 2 Thiocarboxy-[sulfur-carrier protein] <=> Molybdopterin + 2 Sulfur-carrier protein (R09395, EC 2.8.1.12). Catalysed by molybdopterin synthase catalytic subunit: Mocs2B (122567749).
4) Molybdopterin => Adenylated molybdopterin. ATP + Molybdopterin <=> Diphosphate + Adenylated molybdopterin (R09726, EC 2.7.7.75). Catalysed by gephyrin: cin (122577824).
5) Adenylated molybdopterin => Molybdoenzyme molybdenum cofactor. Adenylated molybdopterin + Molybdate <=> Molybdoenzyme molybdenum cofactor + AMP + H2O (R09735, EC 2.10.1.1). Catalysed by gephyrin: cin.

Tetrahydrofolate biosynthesis, GTP => THF (module M00126, partly present)
1) GTP => Formamidopyrimidine nucleoside triphosphate. Reaction R00428 (Pu), as in step 1 of module M00842.
2) Formamidopyrimidine nucleoside triphosphate => 2,5-Diaminopyrimidine nucleoside triphosphate. Reaction R05046 (Pu), as in step 2 of module M00842.
3) 2,5-Diaminopyrimidine nucleoside triphosphate => 2,5-Diamino-6-(5'-triphosphoryl-3',4'-trihydroxy-2'-oxopentyl)-amino-4-oxopyrimidine. Reaction R05048 (Pu), as in step 3 of module M00842.
4) 2,5-Diamino-6-(5'-triphosphoryl-3',4'-trihydroxy-2'-oxopentyl)-amino-4-oxopyrimidine => 7,8-Dihydroneopterin 3'-triphosphate. Reaction R04639 (Pu), as in step 4 of module M00842.
5) 7,8-Dihydroneopterin 3'-triphosphate => Dihydroneopterin phosphate. Reaction R04638. No gene is listed for this step.
6) Dihydroneopterin phosphate => 7,8-Dihydroneopterin. Reaction R04621. No gene is listed for this step.
* Alternative to steps 5-6: 7,8-Dihydroneopterin 3'-triphosphate => 7,8-Dihydroneopterin. 7,8-Dihydroneopterin 3'-triphosphate + 3 H2O <=> 7,8-Dihydroneopterin + 3 Orthophosphate (R04620, EC 3.1.3.1). Catalysed by alkaline phosphatase: 122573403, 122574786, 122575256.
7) 7,8-Dihydroneopterin => 6-(Hydroxymethyl)-7,8-dihydropterin. Reaction R03504. No gene is listed for this step.
8) 6-(Hydroxymethyl)-7,8-dihydropterin => 6-Hydroxymethyl-7,8-dihydropterin diphosphate. Reaction R03503. No gene is listed for this step.
9) From the product of step 7: 6-(Hydroxymethyl)-7,8-dihydropterin => Dihydropteroate. Reaction R03066. No gene is listed for this step.
10) From the product of step 8: 6-Hydroxymethyl-7,8-dihydropterin diphosphate => Dihydropteroate. Reaction R03067. No gene is listed for this step.
11) Dihydropteroate => Dihydrofolate. ATP + Dihydropteroate + L-Glutamate <=> ADP + Orthophosphate + Dihydrofolate (R02237, EC 6.3.2.17). Catalysed by folylpolyglutamate synthase: Fpgs1 (122565595).
12) Dihydrofolate <=> Tetrahydrofolate. Tetrahydrofolate + NAD+ <=> Dihydrofolate + NADH + H+ (R00936, EC 1.5.1.3). Catalysed by dihydrofolate reductase: Dhfr (122574121). Alternatively: Tetrahydrofolate + NADP+ <=> Dihydrofolate + NADPH + H+ (R00939, EC 1.5.1.3). Catalysed by dihydrofolate reductase: Dhfr.

Further reactions
* 7,8-Dihydroneopterin 3'-triphosphate => 6-Carboxy-5,6,7,8-tetrahydropterin. 7,8-Dihydroneopterin 3'-triphosphate + H2O <=> 6-Carboxy-5,6,7,8-tetrahydropterin + Acetaldehyde + Triphosphate (R09959, EC 4.1.2.50). Catalysed by 6-pyruvoyltetrahydropterin/6-carboxytetrahydropterin synthase: purple.
* Dihydrofolate <=> Folate. Dihydrofolate + NAD+ <=> Folate + NADH + H+ (R02235, EC 1.5.1.3). Catalysed by dihydrofolate reductase: Dhfr.
* Folate => Tetrahydrofolate. Tetrahydrofolate + 2 NAD+ <=> Folate + 2 NADH + 2 H+ (R00937, EC 1.5.1.3). Catalysed by dihydrofolate reductase: Dhfr.
* Tetrahydrofolate <=> THF-L-glutamate. ATP + Tetrahydrofolate + L-Glutamate <=> ADP + Orthophosphate + THF-L-glutamate (R00942, EC 6.3.2.17). Catalysed by folylpolyglutamate synthase: Fpgs1.
* Folate => Tetrahydrofolate. Tetrahydrofolate + 2 NADP+ <=> Folate + 2 NADPH + 2 H+ (R00940, EC 1.5.1.3). Catalysed by dihydrofolate reductase: Dhfr.
* Dihydrofolate <=> Folate. Dihydrofolate + NADP+ <=> Folate + NADPH + H+ (R02236, EC 1.5.1.3). Catalysed by dihydrofolate reductase: Dhfr.
* 6-Pyruvoyltetrahydropterin => 6-Lactoyl-5,6,7,8-tetrahydropterin. 6-Lactoyl-5,6,7,8-tetrahydropterin + NADP+ <=> 6-Pyruvoyltetrahydropterin + NADPH + H+ (R04285, EC 1.1.1.184, 1.1.1.21). Catalysed by aldehyde reductase: 122575592, 122575593, 122575594, 122575595; carbonyl reductase 1: 122571527.
* 6-Lactoyl-5,6,7,8-tetrahydropterin => Tetrahydrobiopterin. Tetrahydrobiopterin + NADP+ <=> 6-Lactoyl-5,6,7,8-tetrahydropterin + NADPH + H+ (R01813, EC 1.1.1.153). Catalysed by sepiapterin reductase: Sptr.
* Tetrahydrobiopterin => 4a-Hydroxytetrahydrobiopterin. L-Phenylalanine + Tetrahydrobiopterin + Oxygen <=> L-Tyrosine + 4a-Hydroxytetrahydrobiopterin (R07211, EC 1.14.16.1). Catalysed by phenylalanine-4-hydroxylase: Hn (122571045).
* 4a-Hydroxytetrahydrobiopterin => Dihydrobiopterin. 4a-Hydroxytetrahydrobiopterin <=> Dihydrobiopterin + H2O (R04734, EC 4.2.1.96). Catalysed by 4a-hydroxytetrahydrobiopterin dehydratase: Pcd (122573457).
* Dihydrobiopterin <=> Tetrahydrobiopterin. Dihydrobiopterin + NADH + H+ <=> Tetrahydrobiopterin + NAD+ (R01793, EC 1.5.1.34). Catalysed by dihydropteridine reductase: Dhpr (122575586).
* Tetrahydrobiopterin => 4a-Hydroxytetrahydrobiopterin. L-Tyrosine + Tetrahydrobiopterin + Oxygen <=> 3,4-Dihydroxy-L-phenylalanine + 4a-Hydroxytetrahydrobiopterin (R07212, EC 1.14.16.2). Catalysed by tyrosine 3-monooxygenase: ple (122568852).
* Tetrahydrobiopterin => 4a-Hydroxytetrahydrobiopterin. L-Tryptophan + Tetrahydrobiopterin + Oxygen <=> 5-Hydroxy-L-tryptophan + 4a-Hydroxytetrahydrobiopterin (R07213, EC 1.14.16.4). Catalysed by tryptophan 5-monooxygenase: Trhn (122569193).
* Dihydrobiopterin <=> Tetrahydrobiopterin. Dihydrobiopterin + NADPH + H+ <=> Tetrahydrobiopterin + NADP+ (R01794, EC 1.5.1.34). Catalysed by dihydropteridine reductase: Dhpr.
* 7,8-Dihydrobiopterin => Tetrahydrobiopterin. Tetrahydrobiopterin + NADP+ <=> 7,8-Dihydrobiopterin + NADPH + H+ (R11765, EC 1.5.1.3). Catalysed by dihydrofolate reductase: Dhfr.
* Sepiapterin => 7,8-Dihydrobiopterin. 7,8-Dihydrobiopterin + NADP+ <=> Sepiapterin + NADPH + H+ (R02975, EC 1.1.1.153, 1.1.1.184). Catalysed by sepiapterin reductase: Sptr; carbonyl reductase 1: 122571527.
* 6-Pyruvoyltetrahydropterin => 6-(1'-Hydroxy-2'-oxopropyl)-tetrahydropterin. 6-(1'-Hydroxy-2'-oxopropyl)-tetrahydropterin + NADP+ <=> 6-Pyruvoyltetrahydropterin + NADPH + H+ (R11763, EC 1.1.1.153). Catalysed by sepiapterin reductase: Sptr.
* 6-(1'-Hydroxy-2'-oxopropyl)-tetrahydropterin => Tetrahydrobiopterin. Tetrahydrobiopterin + NADP+ <=> 6-(1'-Hydroxy-2'-oxopropyl)-tetrahydropterin + NADPH + H+ (R11764, EC 1.1.1.21). Catalysed by aldehyde reductase: 122575592, 122575593, 122575594, 122575595.
* Molybdoenzyme molybdenum cofactor => Thio-molybdenum cofactor. Molybdoenzyme molybdenum cofactor + L-Cysteine + Reduced acceptor + H+ <=> Thio-molybdenum cofactor + L-Alanine + H2O + Acceptor (R11583, EC 2.8.1.9). Catalysed by molybdenum cofactor sulfurtransferase: mal (122570006).
* THF-polyglutamate <=> THF-polyglutamate. ATP + THF-polyglutamate(n) + L-Glutamate <=> ADP + Orthophosphate + THF-polyglutamate(n+1) (R04241, EC 6.3.2.17). Catalysed by folylpolyglutamate synthase: Fpgs1.
* THF-polyglutamate => Tetrahydrofolate. THF-polyglutamate + (n-1) H2O <=> Tetrahydrofolate + (n-1) L-Glutamate (R04242, EC 3.4.19.9). Catalysed by gamma-glutamyl hydrolase: 122572940.

Modules complete in this genome
* Tetrahydrobiopterin biosynthesis, GTP => BH4 (M00842)
* Molybdenum cofactor biosynthesis, GTP => molybdenum cofactor (M00880)
